Organism: Oryza officinalis

Inferred computationally, by protein orthology, from the curated rice pathway; names of forms and residue numbers follow that pathway's proteins.

Steps (the source gives no order):

Step 1. IMP dehydrogenase
Inputs: H2O + NAD+ [plastid stroma] + IMP [plastid stroma]
Outputs: NADH [plastid stroma] + XMP [plastid stroma]
Enzyme or catalyst: Homologues of CBS domain containing protein [plastid], IMP dehydrogenase activity (EC 1.1.1.205)
Where:
  XMP = 5'-xanthylate(2-)
  Homologues of CBS domain containing protein = any of OfLcomp5824_c0_seq3, OfLcomp5824_c0_seq4, OfLcomp5824_c0_seq2, OfLcomp8831_c0_seq1

Step 2. IMP dehydrogenase
Inputs: H2O + NAD+ [mitochondrial matrix] + IMP [mitochondrial matrix]
Outputs: NADH [mitochondrial matrix] + XMP [mitochondrial matrix]
Enzyme or catalyst: OfLcomp349723_c0_seq1 [mitochondrion], IMP dehydrogenase activity (EC 1.1.1.205)

Step 3. IMP dehydrogenase
Inputs: H2O + NAD+ [peroxisomal matrix] + IMP [peroxisomal matrix]
Outputs: NADH [peroxisomal matrix] + XMP [peroxisomal matrix]
Enzyme or catalyst: Homologues of CBS domain containing protein [peroxisomal matrix], IMP dehydrogenase activity (EC 1.1.1.205)

Step 4. Xanthine dehydrogenase
Inputs: H2O + NAD+ [cytosol] + xanthine [cytosol]
Outputs: H+ [cytosol] + NADH [cytosol] + urate [cytosol]
Enzyme or catalyst: OfLcomp2823_c0_seq1 [cytosol], xanthine dehydrogenase activity (EC 1.17.1.4)
Where:
  xanthine = 9H-xanthine
  urate = 7,9-dihydro-1H-purine-2,6,8(3H)-trione

Step 5. Hydroxyisourate hydrolase
Inputs: H2O + 5-hydroxyisouric acid [peroxisomal matrix]
Outputs: 5-hydroxy-2-oxo-4-ureido-2,5-dihydro-1H imidazole-5-carboxylate [peroxisomal matrix]
Enzyme or catalyst: Homologues of Hydroxyisourate hydrolase [peroxisomal matrix], hydroxyisourate hydrolase activity (EC 3.5.2.17)
Where:
  Homologues of Hydroxyisourate hydrolase = any of OfLcomp8495_c0_seq2, OfLcomp8495_c0_seq1, OfLcomp8495_c0_seq3

Members (12): OfLcomp104412_c0_seq1, OfLcomp2823_c0_seq1, OfLcomp349723_c0_seq1, OfLcomp3892_c0_seq1, OfLcomp3892_c0_seq2, OfLcomp5824_c0_seq2, OfLcomp5824_c0_seq3, OfLcomp5824_c0_seq4, OfLcomp8495_c0_seq1, OfLcomp8495_c0_seq2, OfLcomp8495_c0_seq3, OfLcomp8831_c0_seq1

Pathway: Ureide biosynthesis
Plant Reactome R-OOF-1119407; GO: ureide biosynthetic process (GO:0010137)

Part of: Nucleotide metabolism